XMP biosynthesis via de novo pathway in Neomoorella glycerini

Class: Purine metabolism. Proteins placed by automatic annotation (unreviewed entries).

Sub-pathway: XMP from IMP
Step 1 of 1: IMP dehydrogenase (EC 1.1.1.205). Genes: guaB_1 (MGLY_28800, A0A6I5ZTU5)
  IMP + NAD(+) + H2O = XMP + NADH + H(+) [RHEA:11708]
